Na+-translocating Fd:NADH oxidoreductase in Litorivicinus lipolyticus IMCC 1097

Genome GCF_009650135.1 (Gammaproteobacteria); 6 of 6 orthologous groups present.

- RnfA, Na+-translocating ferredoxin:NAD+ oxidoreductase RNF, RnfA subunit (COG4657; EC 7.2.1.2): GH975_RS04155 (WP_153713312.1, 193 aa)
  2 reduced [2Fe-2S]-[ferredoxin] + Na(+)(in) + NAD(+) + H(+) = 2 oxidized [2Fe-2S]-[ferredoxin] + Na(+)(out) + NADH
- RnfB, Na+-translocating ferredoxin:NAD+ oxidoreductase RNF, RnfB subunit (COG2878; EC 7.2.1.2): GH975_RS04150 (WP_153713311.1, 183 aa)
  2 reduced [2Fe-2S]-[ferredoxin] + Na(+)(in) + NAD(+) + H(+) = 2 oxidized [2Fe-2S]-[ferredoxin] + Na(+)(out) + NADH
- RnfC, Na+-translocating ferredoxin:NAD+ oxidoreductase  RNF, RnfC subunit (COG4656; EC 7.2.1.2): GH975_RS04145 (WP_153713310.1, 503 aa)
  2 reduced [2Fe-2S]-[ferredoxin] + Na(+)(in) + NAD(+) + H(+) = 2 oxidized [2Fe-2S]-[ferredoxin] + Na(+)(out) + NADH
- RnfD, Na+-translocating ferredoxin:NAD+ oxidoreductase  RNF, RnfD subunit (COG4658; EC 7.2.1.2): GH975_RS04140 (WP_153713309.1, 340 aa)
  2 reduced [2Fe-2S]-[ferredoxin] + Na(+)(in) + NAD(+) + H(+) = 2 oxidized [2Fe-2S]-[ferredoxin] + Na(+)(out) + NADH
- RnfE, Na+-translocating ferredoxin:NAD+ oxidoreductase  RNF, RnfE subunit (COG4660; EC 7.2.1.2): GH975_RS04130 (WP_153713307.1, 236 aa)
  2 reduced [2Fe-2S]-[ferredoxin] + Na(+)(in) + NAD(+) + H(+) = 2 oxidized [2Fe-2S]-[ferredoxin] + Na(+)(out) + NADH
- RnfG, Na+-translocating ferredoxin:NAD+ oxidoreductase RNF, RnfG subunit (COG4659; EC 7.2.1.2): GH975_RS04135 (WP_153713308.1, 203 aa)
  2 reduced [2Fe-2S]-[ferredoxin] + Na(+)(in) + NAD(+) + H(+) = 2 oxidized [2Fe-2S]-[ferredoxin] + Na(+)(out) + NADH
